AGORA2 Intestinimonas massiliensis DSM 100417: Nucleotide salvage pathway
Organism: Intestinimonas massiliensis DSM 100417
3 reactions and 2 genes.
Reactions are grouped by the subsystem they have in other AGORA2 strains.

1. Guanine Phosphoribosyltransferase (GUAPRT), EC 2.4.2.22, 2.4.2.7, 2.4.2.8
   Guanine + 5-Phospho-alpha-D-ribose 1-diphosphate → GMP + Diphosphate  (cytoplasm)
   Genes: BN2154_RS02865

2. Hypoxanthine Phosphoribosyltransferase (Hypoxanthine) (HXPRT), EC 2.4.2.8
   Hypoxanthine + 5-Phospho-alpha-D-ribose 1-diphosphate → IMP + Diphosphate  (cytoplasm)
   Genes: BN2154_RS02865

3. uracil phosphoribosyltransferase (UPPRT), EC 2.4.2.9
   5-Phospho-alpha-D-ribose 1-diphosphate + uracil → Diphosphate + UMP  (cytoplasm)
   Genes: BN2154_RS05490

Genes: BN2154_RS02865, BN2154_RS05490